PHAs Metabolism in Arenimonas metalli CF5 1
Subsystem of EMBL GEMs Arenimonas metalli CF5 1, a genome-scale metabolic model of Arenimonas metalli CF5 1. It holds 10 reactions and 1 gene.
The model file names no subsystems; reactions are grouped by the subsystem or pathway that their identifiers have in BiGG, VMH, KEGG or MetaCyc, so a group may be only a fragment of its pathway.

- (R)-3-Hydroxydecanoyl-[acyl-carrier protein] + CoA <=> Acyl carrier protein + (R)-Hydroxydecanoyl-CoA in the cytosol. 3 Hydroxyacyl ACPCoA Transacylase, no gene assigned.
- (R)-3-Hydroxydodecanoyl-[acyl-carrier protein] + CoA <=> Acyl carrier protein + (R)-3-Hydroxydodecanoyl-CoA in the cytosol. 3 Hydroxyacyl ACPCoA Transacylase, no gene assigned.
- (R)-3-Hydroxytetradecanoyl-[acyl-carrier protein] + CoA <=> Acyl carrier protein + (R)-3-hydroxytetradecanoyl-coa in the cytosol. 3 Hydroxyacyl ACPCoA Transacylase, no gene assigned.
- (R)-3-Hydroxyhexanoyl-[acyl-carrier protein] + CoA <=> Acyl carrier protein + (R)-Hydroxyhexanoyl-CoA in the cytosol. 3 Hydroxyacyl ACPCoA Transacylase, no gene assigned.
- (R)-3-Hydroxyoctanoyl-[acyl-carrier protein] + CoA <=> Acyl carrier protein + (R)-Hydroxyoctanoyl-CoA in the cytosol. 3 Hydroxyacyl ACPCoA Transacylase, no gene assigned.
- 3-Oxooctanoyl-CoA + H+ + NADPH <=> NADP+ + (R)-Hydroxyoctanoyl-CoA in the cytosol. 3R  3 Hydroxyacyl CoANADP oxidoreductase (EC 1.1.1.36), encoded by WP_034210534.1.
- 3-Oxohexanoyl-CoA + H+ + NADPH <=> NADP+ + (R)-Hydroxyhexanoyl-CoA in the cytosol. 3R  3 Hydroxyacyl CoANADP oxidoreductase (EC 1.1.1.36), encoded by WP_034210534.1.
- 3-Oxotetradecanoyl-CoA + H+ + NADPH <=> NADP+ + (R)-3-hydroxytetradecanoyl-coa in the cytosol. 3R  3 Hydroxyacyl CoANADP oxidoreductase (EC 1.1.1.36), encoded by WP_034210534.1.
- 3-Oxododecanoyl-CoA + H+ + NADPH <=> NADP+ + (R)-3-Hydroxydodecanoyl-CoA in the cytosol. R  Hydroxyacyl CoANADP oxidoreductase, encoded by WP_034210534.1.
- 3-Oxodecanoyl-CoA + H+ + NADPH <=> NADP+ + (R)-Hydroxydecanoyl-CoA in the cytosol. 3R  3 Hydroxyacyl CoANADP oxidoreductase (EC 1.1.1.36), encoded by WP_034210534.1.